Pyrimidine catabolism in Bacteroides dorei CL02T00C15
Subsystem of AGORA2 Bacteroides dorei CL02T00C15, a genome-scale metabolic model of Bacteroides dorei CL02T00C15, version 2.01. It holds 15 reactions and 19 genes.

- 2-Deoxy-5-hydroxymethylcytidine-5-diphosphate + ATP <=> 2-Deoxy-5-hydroxymethylcytidine-5-triphosphate + ADP in the cytosol. ATP:2-deoxy-5-hydroxymethylcytidine-5-diphosphate phosphotransferase, encoded by ndk.
- 2-Deoxy-5-hydroxymethylcytidine-5-diphosphate + ADP <=> 2-Deoxy-5-hydroxymethylcytidine 5-phosphate + ATP in the cytosol. ATP:5-hydroxymethyldeoxycytidylate phosphotransferase, encoded by WP_007851193.1.
- dCMP + H2O + H+ => dUMP + Ammonium in the cytosol. dCMP deaminase irreversible, encoded by HMPREF1063_RS23200.
- dUMP + H2O => Deoxyuridine + phosphate in the cytosol. 5-Nucleotidase (dUMP) (EC 3.1.3.5, 3.1.3.89), encoded by (HMPREF1063_RS18530 or GKD17_RS16925 or HMPREF1063_RS23850 or HMPREF1063_RS18535) or HMPREF1063_RS19300. Rhea 29358; KEGG R02102; MetaNetX MNXR102028.
- dCTP + 2 H2O => dUMP + Ammonium + Diphosphate in the cytosol. dCTP aminohydrolase (dUMP-forming), encoded by HMPREF1063_RS21585 or GKD17_RS05060. MetaNetX MNXR93919.
- (S)-dihydroorotate + NAD+ => H+ + NADH + Orotate in the cytosol. NAD dependent dihydoorotic acid dehydrogenase, encoded by 997875.3.3901_11.peg or 997875.3.3902_10.peg.
- 5,6-dihydrouracil + H2O => N-carbamoyl-beta-alaninate + H+ in the cytosol. Dihydropyrimidinase (5, 6-Dihydrouracil) (EC 3.5.2.2), encoded by HMPREF1063_RS13580 or HMPREF1063_RS07305. Rhea 16124; KEGG R02269; MetaNetX MNXR97432.
- 5,6-dihydrothymine + H2O => 3-Ureidoisobutyrate + H+ in the cytosol. Dihydropyrimidinase (Dihydrothymine) (EC 3.5.2.2), encoded by HMPREF1063_RS07305 or HMPREF1063_RS13580. MetaNetX MNXR97433.
- dUTP + H2O => dUMP + H+ + Diphosphate in the cytosol. DUTP Diphosphatase (EC 3.6.1.-, 3.6.1.23, 3.6.1.9), encoded by (dut or HMPREF1063_RS13035) or (GKD17_RS22785 or HMPREF1063_RS11350). Rhea 10251; KEGG R02100; MetaNetX MNXR97822.
- H2O + UMP => phosphate + Uridine in the cytosol. 5-Nucleotidase (UMP) (EC 3.1.3.5), encoded by HMPREF1063_RS18530 or HMPREF1063_RS23850 or HMPREF1063_RS18535 or GKD17_RS16925. Rhea 29362; KEGG R00963; MetaNetX MNXR102032.
- dCMP + H2O => Deoxycytidine + phosphate in the cytosol. 5-Nucleotidase (dCMP) (EC 3.1.3.5, 3.1.3.89), encoded by GKD17_RS16925 or HMPREF1063_RS18535 or HMPREF1063_RS23850 or HMPREF1063_RS18530. Rhea 29366; KEGG R01664; MetaNetX MNXR102033.
- Deoxycytidine + H2O + H+ => Deoxyuridine + Ammonium in the cytosol. Deoxycytidine Deaminase (EC 3.5.4.5), encoded by (HMPREF1063_RS21585 or GKD17_RS05060) or HMPREF1063_RS20925. Rhea 13436; KEGG R02485; MetaNetX MNXR97207.
- CMP + H2O => Cytidine + phosphate in the cytosol. 5-Nucleotidase (CMP) (EC 3.1.3.5, 3.1.3.91), encoded by GKD17_RS16925 or HMPREF1063_RS23850 or HMPREF1063_RS18535 or HMPREF1063_RS18530. Rhea 29370; KEGG R00511; MetaNetX MNXR102034.
- Cytidine + H2O + H+ => Ammonium + Uridine in the cytosol. Cytidine Deaminase (EC 3.5.4.5), encoded by (GKD17_RS05060 or HMPREF1063_RS21585) or HMPREF1063_RS20925. Rhea 16072; KEGG R01878; MetaNetX MNXR97039.
- dTMP + H2O => phosphate + Thymidine in the cytosol. 5-Nucleotidase (dTMP) (EC 3.1.3.35, 3.1.3.5, 3.1.3.89), encoded by GKD17_RS16925 or HMPREF1063_RS18535 or HMPREF1063_RS23850 or HMPREF1063_RS18530. Rhea 11083; KEGG R01569; MetaNetX MNXR102035.

Genes: ndk, WP_007851193.1, GKD17_RS05060, HMPREF1063_RS21585, HMPREF1063_RS20925, HMPREF1063_RS23200, 997875.3.3901_11.peg, 997875.3.3902_10.peg, HMPREF1063_RS13580, HMPREF1063_RS07305, dut, HMPREF1063_RS13035, GKD17_RS22785, HMPREF1063_RS11350, HMPREF1063_RS18530, GKD17_RS16925, HMPREF1063_RS23850, HMPREF1063_RS18535, HMPREF1063_RS19300